A KEGG organism pathway
Organism: Lysinibacillus varians (Prokaryotes > Bacteria > Bacilli > Lysinibacillus)
Genes are placed on KEGG's reference pathway by orthology. The organism may not use every step.

[Genes]
  T479_17560: DNA polymerase III subunit epsilon [K02337; EC 2.7.7.7]
  T479_05235: DNA polymerase III subunit alpha [K03763; EC 2.7.7.7]
  T479_05245: DNA polymerase III subunit alpha [K03763; EC 2.7.7.7]
  T479_00190: DNA polymerase III subunit gamma/tau [K02343; EC 2.7.7.7]
  T479_00250: DNA polymerase III subunit delta' [K02341; EC 2.7.7.7]
  T479_15535: DNA polymerase III subunit delta [K02340; EC 2.7.7.7]
  T479_00010: DNA polymerase III subunit beta [K02338; EC 2.7.7.7]
  T479_12585: DNA helicase [K02314; EC 5.6.2.3]
  T479_12745: DNA helicase [K02314; EC 5.6.2.3]
  T479_16360: DNA helicase [K02314; EC 5.6.2.3]
  T479_23580: DNA helicase [K02314; EC 5.6.2.3]
  T479_15180: DNA primase [K02316; EC 2.7.7.101]
  T479_02915: single-stranded DNA-binding protein [K03111]
  T479_16350: single-stranded DNA-binding protein [K03111]
  T479_23625: single-stranded DNA-binding protein [K03111]
  T479_19700: hypothetical protein [K03469; EC 3.1.26.4]
  rnhA (T479_08605): ribonuclease H [K03469; EC 3.1.26.4]
  T479_04955: ribonuclease HII [K03470; EC 3.1.26.4]
  T479_17230: ribonuclease HIII [K03471; EC 3.1.26.4]
  T479_20845: DNA ligase LigA [K01972; EC 6.5.1.2]

Name of this pathway: DNA replication - Lysinibacillus varians
KEGG pathway lgy03030
Class: Genetic Information Processing > Replication and repair
